Organism: Aureimonas flava. Proteins placed by automatic annotation (unreviewed entries).

Sub-pathway: IMP from hypoxanthine
Step 1 of 1: hypoxanthine phosphoribosyltransferase (EC 2.4.2.8). Genes: hpt (D3218_11910, A0A3A1WHB1)
  IMP + diphosphate = hypoxanthine + 5-phospho-alpha-D-ribose 1-diphosphate [RHEA:17973]
  GMP + diphosphate = guanine + 5-phospho-alpha-D-ribose 1-diphosphate [RHEA:25424]

Pathway: IMP biosynthesis via salvage pathway (purine metabolism) in Aureimonas flava.
